Organism: Propionimicrobium lymphophilum ACS-093-V-SCH5. Proteins placed by automatic annotation (unreviewed entries).

Sub-pathway: L-histidine from 5-phospho-alpha-D-ribose 1-diphosphate
Step 1 of 9: ATP phosphoribosyltransferase (EC 2.4.2.17). Genes: hisG (HMPREF9306_00773, S2W290)
  1-(5-phospho-beta-D-ribosyl)-ATP + diphosphate = 5-phospho-alpha-D-ribose 1-diphosphate + ATP [RHEA:18473]
Step 2 of 9: phosphoribosyl-ATP diphosphatase (EC 3.6.1.31). Genes: hisE (HMPREF9306_00772, S2W4Q8)
  1-(5-phospho-beta-D-ribosyl)-ATP + H2O = 1-(5-phospho-beta-D-ribosyl)-5'-AMP + diphosphate + H(+) [RHEA:22828]
Step 3 of 9: phosphoribosyl-AMP cyclohydrolase (EC 3.5.4.19); phosphoribosyl-ATP diphosphatase (EC 3.6.1.31). Genes: hisI (HMPREF9306_01097, S2W380)
  1-(5-phospho-beta-D-ribosyl)-5'-AMP + H2O = 1-(5-phospho-beta-D-ribosyl)-5-[(5-phospho-beta-D-ribosylamino)methylideneamino]imidazole-4-carboxamide [RHEA:20049]
  1-(5-phospho-beta-D-ribosyl)-ATP + H2O = 1-(5-phospho-beta-D-ribosyl)-5'-AMP + diphosphate + H(+) [RHEA:22828]
Step 4 of 9: 1-(5-phosphoribosyl)-5-[(5-phosphoribosylamino)methylideneamino]imidazole-4-carboxamide isomerase (EC 5.3.1.16). Genes: hisA (HMPREF9306_01108, S2W0Z2)
  1-(5-phospho-beta-D-ribosyl)-5-[(5-phospho-beta-D-ribosylamino)methylideneamino]imidazole-4-carboxamide = 5-[(5-phospho-1-deoxy-D-ribulos-1-ylimino)methylamino]-1-(5-phospho-beta-D-ribosyl)imidazole-4-carboxamide [RHEA:15469]
Step 5 of 9: imidazole glycerol-phosphate synthase (EC 4.3.2.10). Genes: hisF (HMPREF9306_00832, S2W4U8)
  5-[(5-phospho-1-deoxy-D-ribulos-1-ylimino)methylamino]-1-(5-phospho-beta-D-ribosyl)imidazole-4-carboxamide + L-glutamine = D-erythro-1-(imidazol-4-yl)glycerol 3-phosphate + 5-amino-1-(5-phospho-beta-D-ribosyl)imidazole-4-carboxamide + L-glutamate + H(+) [RHEA:24793]
Step 5 of 9: imidazole glycerol-phosphate synthase (EC 4.3.2.10); glutaminase (EC 3.5.1.2). Genes: HMPREF9306_01107 (S2W385)
  5-[(5-phospho-1-deoxy-D-ribulos-1-ylimino)methylamino]-1-(5-phospho-beta-D-ribosyl)imidazole-4-carboxamide + L-glutamine = D-erythro-1-(imidazol-4-yl)glycerol 3-phosphate + 5-amino-1-(5-phospho-beta-D-ribosyl)imidazole-4-carboxamide + L-glutamate + H(+) [RHEA:24793]
  L-glutamine + H2O = L-glutamate + NH4(+) [RHEA:15889]
Step 6 of 9: imidazoleglycerol-phosphate dehydratase (EC 4.2.1.19). Genes: hisB (HMPREF9306_01106, S2WYJ6)
  D-erythro-1-(imidazol-4-yl)glycerol 3-phosphate = 3-(imidazol-4-yl)-2-oxopropyl phosphate + H2O [RHEA:11040]
Step 7 of 9: histidinol-phosphate transaminase (EC 2.6.1.9). Genes: hisC (HMPREF9306_01105, S2VZ55)
  L-histidinol phosphate + 2-oxoglutarate = 3-(imidazol-4-yl)-2-oxopropyl phosphate + L-glutamate [RHEA:23744]
Step 9 of 9: histidinol dehydrogenase (EC 1.1.1.23). Genes: hisD (HMPREF9306_01104, S2WJJ2)
  L-histidinol + 2 NAD(+) + H2O = L-histidine + 2 NADH + 3 H(+) [RHEA:20641]

Pathway: L-histidine biosynthesis (amino-acid biosynthesis) in Propionimicrobium lymphophilum ACS-093-V-SCH5.
